Sterol Biosynthesis in Mycoplasma lipofaciens ATCC 35015
Subsystem of EMBL GEMs Mycoplasma lipofaciens ATCC 35015, a genome-scale metabolic model of Mycoplasma lipofaciens ATCC 35015. It holds 3 reactions.
The model file names no subsystems; reactions are grouped by the subsystem or pathway that their identifiers have in BiGG, VMH, KEGG or MetaCyc, so a group may be only a fragment of its pathway.

1. Mevalonate kinase  atp (MEVK1), EC 2.7.1.36
   ATP + R Mevalonate → ADP + H+ + R 5 Phosphomevalonate  (cytosol)

2. Phosphomevalonate kinase (PMEVK), EC 2.7.4.2
   ATP + R 5 Phosphomevalonate → ADP + R 5 Diphosphomevalonate  (cytosol)

3. Diphosphomevalonate decarboxylase (DPMVD), EC 4.1.1.33
   ATP + R 5 Diphosphomevalonate → ADP + CO2 + Isopentenyl diphosphate + Phosphate  (cytosol)